Pathway: Terpenoid backbone biosynthesis - Rahnella victoriana
KEGG pathway rvc00900
Organism: Rahnella victoriana (Prokaryotes > Bacteria > Enterobacteria > Rahnella)
Genes are placed on KEGG's reference pathway by orthology. The organism may not use every step.
Class: Metabolism > Metabolism of terpenoids and polyketides

Terpenoids, also known as isoprenoids, are a large class of natural products consisting of isoprene (C5) units. There are two biosynthetic pathways, the mevalonate pathway and the non-mevalonate pathway or the MEP/DOXP pathway, for the terpenoid building blocks: isopentenyl diphosphate (IPP) and dimethylallyl diphosphate (DMAPP). The action of prenyltransferases then generates higher-order building blocks: geranyl diphosphate (GPP), farsenyl diphosphate (FPP), and geranylgeranyl diphosphate (GGPP), which are the precursors of monoterpenoids (C10), sesquiterpenoids (C15), and diterpenoids (C20), respectively. Condensation of these building blocks gives rise to the precursors of sterols (C30) and carotenoids (C40). The MEP/DOXP pathway is absent in higher animals and fungi, but in green plants the MEP/DOXP and mevalonate pathways co-exist in separate cellular compartments. The MEP/DOXP pathway, operating in the plastids, is responsible for the formation of essential oil monoterpenes and linalyl acetate, some sesquiterpenes, diterpenes, and carotenoids and phytol. The mevalonate pathway, operating in the cytosol, gives rise to triterpenes, sterols, and most sesquiterpenes.

[C5 isoprenoid biosynthesis, non-mevalonate pathway (module M00096, complete in this genome)]
(1) D-Glyceraldehyde 3-phosphate + Pyruvate <=> 1-Deoxy-D-xylulose 5-phosphate. Pyruvate + D-Glyceraldehyde 3-phosphate <=> 1-Deoxy-D-xylulose 5-phosphate + CO2 (R05636, EC 2.2.1.7). Catalysed by 1-deoxy-D-xylulose-5-phosphate synthase: dxs (J9880_02600).
(2) 1-Deoxy-D-xylulose 5-phosphate => 2-C-Methyl-D-erythritol 4-phosphate. 2-C-Methyl-D-erythritol 4-phosphate + NADP+ <=> 1-Deoxy-D-xylulose 5-phosphate + NADPH + H+ (R05688, EC 1.1.1.267). Catalysed by 1-deoxy-D-xylulose-5-phosphate reductoisomerase: ispC (J9880_11965).
(3) 2-C-Methyl-D-erythritol 4-phosphate => 4-(Cytidine 5'-diphospho)-2-C-methyl-D-erythritol. 2-C-Methyl-D-erythritol 4-phosphate + CTP <=> 4-(Cytidine 5'-diphospho)-2-C-methyl-D-erythritol + Diphosphate (R05633, EC 2.7.7.60). Catalysed by 2-C-methyl-D-erythritol 4-phosphate cytidylyltransferase: ispD (J9880_10930).
(4) 4-(Cytidine 5'-diphospho)-2-C-methyl-D-erythritol => 2-Phospho-4-(cytidine 5'-diphospho)-2-C-methyl-D-erythritol. 4-(Cytidine 5'-diphospho)-2-C-methyl-D-erythritol + ATP <=> 2-Phospho-4-(cytidine 5'-diphospho)-2-C-methyl-D-erythritol + ADP (R05634, EC 2.7.1.148). Catalysed by 4-diphosphocytidyl-2-C-methyl-D-erythritol kinase: ispE (J9880_18650).
(5) 2-Phospho-4-(cytidine 5'-diphospho)-2-C-methyl-D-erythritol => 2-C-Methyl-D-erythritol 2,4-cyclodiphosphate. 2-Phospho-4-(cytidine 5'-diphospho)-2-C-methyl-D-erythritol <=> 2-C-Methyl-D-erythritol 2,4-cyclodiphosphate + CMP (R05637, EC 4.6.1.12). Catalysed by 2-C-methyl-D-erythritol 2,4-cyclodiphosphate synthase: ispF (J9880_10935).
(6) 2-C-Methyl-D-erythritol 2,4-cyclodiphosphate => 1-Hydroxy-2-methyl-2-butenyl 4-diphosphate. 2-C-Methyl-D-erythritol 2,4-cyclodiphosphate + 2 Reduced ferredoxin <=> 1-Hydroxy-2-methyl-2-butenyl 4-diphosphate + H2O + 2 Oxidized ferredoxin (R08689, EC 1.17.7.1). Catalysed by (E)-4-hydroxy-3-methylbut-2-enyl-diphosphate synthase: ispG (J9880_13045). Alternatively: 1-Hydroxy-2-methyl-2-butenyl 4-diphosphate + H2O + Oxidized flavodoxin <=> 2-C-Methyl-D-erythritol 2,4-cyclodiphosphate + Reduced flavodoxin (R10859, EC 1.17.7.3). Catalysed by (E)-4-hydroxy-3-methylbut-2-enyl-diphosphate synthase: ispG.
(7) 1-Hydroxy-2-methyl-2-butenyl 4-diphosphate => Isopentenyl diphosphate. 1-Hydroxy-2-methyl-2-butenyl 4-diphosphate + 2 Reduced ferredoxin + 2 H+ <=> Isopentenyl diphosphate + 2 Oxidized ferredoxin + H2O (R05884, EC 1.17.7.4). Catalysed by 4-hydroxy-3-methylbut-2-en-1-yl diphosphate reductase: ispH (J9880_04400).
(8) Isopentenyl diphosphate <=> Dimethylallyl diphosphate (R01123, EC 5.3.3.2). Catalysed by isopentenyl-diphosphate Delta-isomerase: idi (J9880_22820).

[C10-C20 isoprenoid biosynthesis, bacteria (module M00364, complete in this genome)]
(1) Dimethylallyl diphosphate + Isopentenyl diphosphate => Geranyl diphosphate. Dimethylallyl diphosphate + Isopentenyl diphosphate <=> Diphosphate + Geranyl diphosphate (R01658, EC 2.5.1.1). Catalysed by farnesyl diphosphate synthase: ispA (J9880_02595).
(2) Geranyl diphosphate + Isopentenyl diphosphate => trans,trans-Farnesyl diphosphate. Geranyl diphosphate + Isopentenyl diphosphate <=> Diphosphate + trans,trans-Farnesyl diphosphate (R02003, EC 2.5.1.10). Catalysed by farnesyl diphosphate synthase: ispA.
(3) trans,trans-Farnesyl diphosphate + Isopentenyl diphosphate => Geranylgeranyl diphosphate. Reaction R02061. No gene is listed for this step.

[Further reactions]
- trans-Anhydromevalonate 5-phosphate => Isopentenyl phosphate. trans-Anhydromevalonate 5-phosphate <=> Isopentenyl phosphate + CO2 (R12895, EC 4.1.1.126). Catalysed by flavin prenyltransferase: J9880_12575, J9880_14000, J9880_23890.
- 1-Hydroxy-2-methyl-2-butenyl 4-diphosphate => Dimethylallyl diphosphate. Dimethylallyl diphosphate + 2 Oxidized ferredoxin + H2O <=> 1-Hydroxy-2-methyl-2-butenyl 4-diphosphate + 2 Reduced ferredoxin + 2 H+ (R08210, EC 1.17.7.4). Catalysed by 4-hydroxy-3-methylbut-2-en-1-yl diphosphate reductase: ispH.
- trans,trans-Farnesyl diphosphate => di-trans,poly-cis-Undecaprenyl diphosphate. trans,trans-Farnesyl diphosphate + 8 Isopentenyl diphosphate <=> di-trans,poly-cis-Undecaprenyl diphosphate + 8 Diphosphate (R06447, EC 2.5.1.31). Catalysed by undecaprenyl diphosphate synthase: ispU (J9880_11970).
- trans,trans-Farnesyl diphosphate => all-trans-Octaprenyl diphosphate. trans,trans-Farnesyl diphosphate + 5 Isopentenyl diphosphate <=> all-trans-Octaprenyl diphosphate + 5 Diphosphate (R09248, EC 2.5.1.90). Catalysed by octaprenyl-diphosphate synthase: ispB (J9880_10105).

[Compounds on the reference map, across all species]
Pyruvate; Acetyl-CoA; D-Glyceraldehyde 3-phosphate; Isopentenyl diphosphate; Dimethylallyl diphosphate; Acetoacetyl-CoA; Geranyl diphosphate; Geranylgeranyl diphosphate; (S)-3-Hydroxy-3-methylglutaryl-CoA; (R)-Mevalonate; trans,trans-Farnesyl diphosphate; (R)-5-Phosphomevalonate; (2E,6E)-Farnesol; (R)-5-Diphosphomevalonate; all-trans-Hexaprenyl diphosphate; cis-1,4-Polyisoprene; 2-trans,6-trans-Farnesal; all-trans-Nonaprenyl diphosphate; all-trans-Octaprenyl diphosphate; all-trans-Heptaprenyl diphosphate; all-trans-Pentaprenyl diphosphate; Protein C-terminal S-farnesyl-L-cysteine; di-trans,poly-cis-Undecaprenyl diphosphate; Protein C-terminal S-farnesyl-L-cysteine methyl ester; Phytyl diphosphate; ditrans,polycis-Polyprenyl diphosphate; Polyprenol; 2-C-Methyl-D-erythritol 4-phosphate; 4-(Cytidine 5'-diphospho)-2-C-methyl-D-erythritol; 2-Phospho-4-(cytidine 5'-diphospho)-2-C-methyl-D-erythritol; 1-Deoxy-D-xylulose 5-phosphate; 2-C-Methyl-D-erythritol 2,4-cyclodiphosphate; 1-Hydroxy-2-methyl-2-butenyl 4-diphosphate; Isoprene; 2-cis,6-trans-Farnesyl diphosphate; all-trans-Decaprenyl diphosphate; trans,octacis-Decaprenyl diphosphate; Farnesylcysteine; 2-cis,6-cis-Farnesyl diphosphate; tritrans,heptacis-Undecaprenyl diphosphate; trans,polycis-Polyprenyl diphosphate; S-Farnesyl protein; trans,trans-Farnesyl phosphate; Isopentenyl phosphate; (R)-Mevalonate 3-phosphate; (R)-Mevalonate 3,5-bisphosphate; trans-Anhydromevalonate 5-phosphate

[Modules complete in this genome]
- C10-C20 isoprenoid biosynthesis, bacteria (M00364)
- C5 isoprenoid biosynthesis, non-mevalonate pathway (M00096)

[Related pathways]
- Glycolysis / Gluconeogenesis; Ubiquinone and other terpenoid-quinone biosynthesis; Cysteine and methionine metabolism
